Organism: Fischerella major NIES-592. Proteins placed by automatic annotation (unreviewed entries).

Member: o-succinylbenzoate synthase (EC 4.2.1.113). Genes: menC (NIES592_20805, A0A1U7GUF3)
  (1R,6R)-6-hydroxy-2-succinyl-cyclohexa-2,4-diene-1-carboxylate = 2-succinylbenzoate + H2O [RHEA:10196]
Member: 2-succinyl-5-enolpyruvyl-6-hydroxy-3-cyclohexene-1-carboxylic-acid synthase (EC 2.2.1.9). Genes: menD (NIES592_05960, A0A1U7H408)
  isochorismate + 2-oxoglutarate + H(+) = 5-enolpyruvoyl-6-hydroxy-2-succinyl-cyclohex-3-ene-1-carboxylate + CO2 [RHEA:25593]
Member: 2-succinyl-6-hydroxy-2,4-cyclohexadiene-1-carboxylate synthase (EC 4.2.99.20). Genes: menH (NIES592_14375, A0A1U7GXY6)
  5-enolpyruvoyl-6-hydroxy-2-succinyl-cyclohex-3-ene-1-carboxylate = (1R,6R)-6-hydroxy-2-succinyl-cyclohexa-2,4-diene-1-carboxylate + pyruvate [RHEA:25597]
Member: 1,4-dihydroxy-2-naphthoyl-CoA hydrolase (EC 3.1.2.28). Genes: NIES592_20795 (A0A1U7GUH5)
  1,4-dihydroxy-2-naphthoyl-CoA + H2O = 1,4-dihydroxy-2-naphthoate + CoA + H(+) [RHEA:26309]
Member: 1,4-dihydroxy-2-naphthoyl-CoA synthase (EC 4.1.3.36). Genes: menB (NIES592_12060, A0A1U7GZT3)
  2-succinylbenzoyl-CoA + H(+) = 1,4-dihydroxy-2-naphthoyl-CoA + H2O [RHEA:26562]
Member: demethylphylloquinol methyltransferase (EC 2.1.1.329). Genes: menG (NIES592_20165, A0A1U7GUX0)
  demethylphylloquinol + S-adenosyl-L-methionine = phylloquinol + S-adenosyl-L-homocysteine + H(+) [RHEA:40551]
Member: 2-carboxy-1,4-naphthoquinone phytyltransferase (EC 2.5.1.130). Genes: menA (NIES592_20810, A0A1U7GUH0)
  2-carboxy-1,4-naphthoquinone + phytyl diphosphate + H(+) = demethylphylloquinone + CO2 + diphosphate [RHEA:47740]

Pathway: phylloquinone biosynthesis (cofactor biosynthesis) in Fischerella major NIES-592.
